Organism: Carboxydocella thermautotrophica 41, genome GCA_003054495.1 (Clostridia); 2 of 3 orthologous groups of one pathway present.

- ThrB, Homoserine kinase (COG0083; EC 2.7.1.39): CTH_1260 (AVX30851.1, 301 aa)
  L-homoserine + ATP = O-phospho-L-homoserine + ADP + H(+)
- ThrC, Threonine synthase (COG0498; EC 4.2.3.1): CTH_2613 (AVX32150.1, 499 aa)
  O-phospho-L-homoserine + H2O = L-threonine + phosphate
Not found in this genome: SrkA (COG2334)

Pathway or system: Threonine biosynthesis.
